A KEGG organism pathway
Organism: Pseudomonas piscis (Prokaryotes > Bacteria > other Gammaproteobacteria > Pseudomonas)
Projected from a reference pathway through KEGG orthologs, so not all of it need apply to this organism.

## Reaction sequence 1
1) D-Glyceraldehyde 3-phosphate + Pyruvate <=> 1-Deoxy-D-xylulose 5-phosphate. Pyruvate + D-Glyceraldehyde 3-phosphate <=> 1-Deoxy-D-xylulose 5-phosphate + CO2 (R05636, EC 2.2.1.7). Catalysed by 1-deoxy-D-xylulose-5-phosphate synthase: dxs (QL104_27910).
2) 1-Deoxy-D-xylulose 5-phosphate => 2-C-Methyl-D-erythritol 4-phosphate. 2-C-Methyl-D-erythritol 4-phosphate + NADP+ <=> 1-Deoxy-D-xylulose 5-phosphate + NADPH + H+ (R05688, EC 1.1.1.267). Catalysed by 1-deoxy-D-xylulose-5-phosphate reductoisomerase: ispC (QL104_05875).
3) 2-C-Methyl-D-erythritol 4-phosphate => 4-(Cytidine 5'-diphospho)-2-C-methyl-D-erythritol. 2-C-Methyl-D-erythritol 4-phosphate + CTP <=> 4-(Cytidine 5'-diphospho)-2-C-methyl-D-erythritol + Diphosphate (R05633, EC 2.7.7.60). Catalysed by 2-C-methyl-D-erythritol 4-phosphate cytidylyltransferase: ispD (QL104_05955).
4) 4-(Cytidine 5'-diphospho)-2-C-methyl-D-erythritol => 2-Phospho-4-(cytidine 5'-diphospho)-2-C-methyl-D-erythritol. 4-(Cytidine 5'-diphospho)-2-C-methyl-D-erythritol + ATP <=> 2-Phospho-4-(cytidine 5'-diphospho)-2-C-methyl-D-erythritol + ADP (R05634, EC 2.7.1.148). Catalysed by 4-diphosphocytidyl-2-C-methyl-D-erythritol kinase: ispE (QL104_26325).
5) 2-Phospho-4-(cytidine 5'-diphospho)-2-C-methyl-D-erythritol => 2-C-Methyl-D-erythritol 2,4-cyclodiphosphate. 2-Phospho-4-(cytidine 5'-diphospho)-2-C-methyl-D-erythritol <=> 2-C-Methyl-D-erythritol 2,4-cyclodiphosphate + CMP (R05637, EC 4.6.1.12). Catalysed by 2-C-methyl-D-erythritol 2,4-cyclodiphosphate synthase: ispF (QL104_05975).
6) 2-C-Methyl-D-erythritol 2,4-cyclodiphosphate => 1-Hydroxy-2-methyl-2-butenyl 4-diphosphate. 2-C-Methyl-D-erythritol 2,4-cyclodiphosphate + 2 Reduced ferredoxin <=> 1-Hydroxy-2-methyl-2-butenyl 4-diphosphate + H2O + 2 Oxidized ferredoxin (R08689, EC 1.17.7.1). Catalysed by (E)-4-hydroxy-3-methylbut-2-enyl-diphosphate synthase: ispG (QL104_25350). Alternatively: 1-Hydroxy-2-methyl-2-butenyl 4-diphosphate + H2O + Oxidized flavodoxin <=> 2-C-Methyl-D-erythritol 2,4-cyclodiphosphate + Reduced flavodoxin (R10859, EC 1.17.7.3). Catalysed by (E)-4-hydroxy-3-methylbut-2-enyl-diphosphate synthase: ispG.
7) 1-Hydroxy-2-methyl-2-butenyl 4-diphosphate => Isopentenyl diphosphate. 1-Hydroxy-2-methyl-2-butenyl 4-diphosphate + 2 Reduced ferredoxin + 2 H+ <=> Isopentenyl diphosphate + 2 Oxidized ferredoxin + H2O (R05884, EC 1.17.7.4). Catalysed by 4-hydroxy-3-methylbut-2-en-1-yl diphosphate reductase: ispH (QL104_27065).
8) Isopentenyl diphosphate <=> Dimethylallyl diphosphate (R01123, EC 5.3.3.2). Catalysed by isopentenyl-diphosphate Delta-isomerase: idi (QL104_15745).

## Reaction sequence 2
1) Dimethylallyl diphosphate + Isopentenyl diphosphate => Geranyl diphosphate. Dimethylallyl diphosphate + Isopentenyl diphosphate <=> Diphosphate + Geranyl diphosphate (R01658, EC 2.5.1.1). Catalysed by geranylgeranyl diphosphate synthase, type II: QL104_27905.
2) Geranyl diphosphate + Isopentenyl diphosphate => trans,trans-Farnesyl diphosphate. Geranyl diphosphate + Isopentenyl diphosphate <=> Diphosphate + trans,trans-Farnesyl diphosphate (R02003, EC 2.5.1.10). Catalysed by geranylgeranyl diphosphate synthase, type II: QL104_27905.
3) trans,trans-Farnesyl diphosphate + Isopentenyl diphosphate => Geranylgeranyl diphosphate. trans,trans-Farnesyl diphosphate + Isopentenyl diphosphate <=> Diphosphate + Geranylgeranyl diphosphate (R02061, EC 2.5.1.29). Catalysed by geranylgeranyl diphosphate synthase, type II: QL104_27905.

## Further reactions
- Acetyl-CoA <=> Acetoacetyl-CoA. 2 Acetyl-CoA <=> CoA + Acetoacetyl-CoA (R00238, EC 2.3.1.9). Catalysed by acetyl-CoA C-acetyltransferase: QL104_03520, QL104_09615, QL104_12255, QL104_14940, QL104_16150, QL104_19275, QL104_26890.
- trans-Anhydromevalonate 5-phosphate => Isopentenyl phosphate. trans-Anhydromevalonate 5-phosphate <=> Isopentenyl phosphate + CO2 (R12895, EC 4.1.1.126). Catalysed by flavin prenyltransferase: ubiX (QL104_27785).
- 1-Hydroxy-2-methyl-2-butenyl 4-diphosphate => Dimethylallyl diphosphate. Dimethylallyl diphosphate + 2 Oxidized ferredoxin + H2O <=> 1-Hydroxy-2-methyl-2-butenyl 4-diphosphate + 2 Reduced ferredoxin + 2 H+ (R08210, EC 1.17.7.4). Catalysed by 4-hydroxy-3-methylbut-2-en-1-yl diphosphate reductase: ispH.
- trans,trans-Farnesyl diphosphate => di-trans,poly-cis-Undecaprenyl diphosphate. trans,trans-Farnesyl diphosphate + 8 Isopentenyl diphosphate <=> di-trans,poly-cis-Undecaprenyl diphosphate + 8 Diphosphate (R06447, EC 2.5.1.31). Catalysed by undecaprenyl diphosphate synthase: uppS (QL104_05865).
- trans,trans-Farnesyl diphosphate => all-trans-Octaprenyl diphosphate. trans,trans-Farnesyl diphosphate + 5 Isopentenyl diphosphate <=> all-trans-Octaprenyl diphosphate + 5 Diphosphate (R09248, EC 2.5.1.90). Catalysed by octaprenyl-diphosphate synthase: QL104_27125.

## Compounds on the reference map, across all species
Pyruvate; Acetyl-CoA; D-Glyceraldehyde 3-phosphate; Isopentenyl diphosphate; Dimethylallyl diphosphate; Acetoacetyl-CoA; Geranyl diphosphate; Geranylgeranyl diphosphate; (S)-3-Hydroxy-3-methylglutaryl-CoA; (R)-Mevalonate; trans,trans-Farnesyl diphosphate; (R)-5-Phosphomevalonate; (2E,6E)-Farnesol; (R)-5-Diphosphomevalonate; all-trans-Hexaprenyl diphosphate; cis-1,4-Polyisoprene; 2-trans,6-trans-Farnesal; all-trans-Nonaprenyl diphosphate; all-trans-Octaprenyl diphosphate; all-trans-Heptaprenyl diphosphate; Protein C-terminal S-farnesyl-L-cysteine; di-trans,poly-cis-Undecaprenyl diphosphate; Protein C-terminal S-farnesyl-L-cysteine methyl ester; Phytyl diphosphate; ditrans,polycis-Polyprenyl diphosphate; Polyprenol; 2-C-Methyl-D-erythritol 4-phosphate; 4-(Cytidine 5'-diphospho)-2-C-methyl-D-erythritol; 2-Phospho-4-(cytidine 5'-diphospho)-2-C-methyl-D-erythritol; 1-Deoxy-D-xylulose 5-phosphate; 2-C-Methyl-D-erythritol 2,4-cyclodiphosphate; 1-Hydroxy-2-methyl-2-butenyl 4-diphosphate; Isoprene; 2-cis,6-trans-Farnesyl diphosphate; all-trans-Decaprenyl diphosphate; trans,octacis-Decaprenyl diphosphate; Farnesylcysteine; 2-cis,6-cis-Farnesyl diphosphate; tritrans,heptacis-Undecaprenyl diphosphate; trans,polycis-Polyprenyl diphosphate; S-Farnesyl protein; trans,trans-Farnesyl phosphate; Isopentenyl phosphate; (R)-Mevalonate 3-phosphate; (R)-Mevalonate 3,5-bisphosphate; trans-Anhydromevalonate 5-phosphate

The pathway described above: Terpenoid backbone biosynthesis - Pseudomonas piscis
KEGG pathway ppii00900
Class: Metabolism > Metabolism of terpenoids and polyketides

Terpenoids, also known as isoprenoids, are a large class of natural products consisting of isoprene (C5) units. There are two biosynthetic pathways, the mevalonate pathway and the non-mevalonate pathway or the MEP/DOXP pathway, for the terpenoid building blocks: isopentenyl diphosphate (IPP) and dimethylallyl diphosphate (DMAPP). The action of prenyltransferases then generates higher-order building blocks: geranyl diphosphate (GPP), farsenyl diphosphate (FPP), and geranylgeranyl diphosphate (GGPP), which are the precursors of monoterpenoids (C10), sesquiterpenoids (C15), and diterpenoids (C20), respectively. Condensation of these building blocks gives rise to the precursors of sterols (C30) and carotenoids (C40). The MEP/DOXP pathway is absent in higher animals and fungi, but in green plants the MEP/DOXP and mevalonate pathways co-exist in separate cellular compartments. The MEP/DOXP pathway, operating in the plastids, is responsible for the formation of essential oil monoterpenes and linalyl acetate, some sesquiterpenes, diterpenes, and carotenoids and phytol. The mevalonate pathway, operating in the cytosol, gives rise to triterpenes, sterols, and most sesquiterpenes.

## Modules complete in this genome
- C10-C20 isoprenoid biosynthesis, bacteria (M00364)
- C5 isoprenoid biosynthesis, non-mevalonate pathway (M00096)

## Related pathways
- Glycolysis / Gluconeogenesis; Ubiquinone and other terpenoid-quinone biosynthesis; Cysteine and methionine metabolism
